Vesicle trafficking > post-Golgi trafficking > target membrane fusion > regulation > regulatory protein (alpha-SNAP/SEC17)
Asparagus officinalis, MapMan bin assignment (PLAZA 5.0)

Identifier: 22.3.5.2.5
Parent bin: Vesicle trafficking > post-Golgi trafficking > target membrane fusion > regulation

Genes assigned to this bin (3):
- evm.TU.AsparagusV1_04.867.V1.1
- evm.TU.AsparagusV1_04.2963.V1.1
- evm.TU.AsparagusV1_10.1661.V1.1
